MapMan bin: Photosynthesis > photophosphorylation > linear electron flow > ferredoxin electron carrier activities
Species: Zea mays
Database: MapMan bin assignment (MapMan store resource 537)
Identifier: 1.1.5.1
Parent bin: Photosynthesis > photophosphorylation > linear electron flow
Child terms with annotated genes: Photosynthesis > photophosphorylation > linear electron flow > ferredoxin electron carrier activities > ferredoxin (Fd) targeted to NADP reduction (10); Photosynthesis > photophosphorylation > linear electron flow > ferredoxin electron carrier activities > ferredoxin (FdC) targeted to non-NADP reduction (2)

Photosynthesis > photophosphorylation > linear electron flow > ferredoxin electron carrier activities > ferredoxin (Fd) targeted to NADP reduction (10):
- LOC100283643 (ferredoxin-3)
- LOC541619 (ferredoxin 2)
- LOC100382495 (putative ferredoxin-4 chloroplastic)
- LOC103653165 (ferredoxin)
- LOC542276 (ferredoxin 3)
- LOC100191704 (Ferredoxin-3 chloroplastic)
- LOC103628935 (ferredoxin 5)
- LOC101027099 (ferredoxin 1)
- LOC541612 (Ferredoxin-6, chloroplastic)
- LOC100281226 (ferredoxin-6)

Photosynthesis > photophosphorylation > linear electron flow > ferredoxin electron carrier activities > ferredoxin (FdC) targeted to non-NADP reduction (2):
- LOC100284745 (ferredoxin)
- LOC103625981 (ferredoxin C 2, chloroplastic)
